One subsystem of EMBL GEMs Pseudodesulfovibrio indicus J2, a genome-scale metabolic model of Pseudodesulfovibrio indicus J2: 100 reactions and 86 genes.
The model file names no subsystems; reactions are grouped by the subsystem or pathway that their identifiers have in BiGG, VMH, KEGG or MetaCyc, so a group may be only a fragment of its pathway.

1. S-adenosylmethione:2-demthylmenaquinole methyltransferase (menaquinone 8), EC 2.1.1.163
   2-Demethylmenaquinol 8 + S-Adenosyl-L-methionine → S-Adenosyl-L-homocysteine + H+ + Menaquinol 8  (cytosol)
   Genes: WP_066800891.1 or WP_066801207.1 or WP_066801825.1 or WP_066803307.1

2. 4-amino-2-methyl-5-phosphomethylpyrimidine synthetase
   5-amino-1-(5-phospho-D-ribosyl)imidazole + H2O + NAD+ → 4-Amino-2-methyl-5-phosphomethylpyrimidine + 2 Formate + 3 H+ + NADH  (cytosol)
   Genes: WP_066803075.1

3. Phosphomethylpyrimidine kinase, EC 2.7.4.7
   4-Amino-2-methyl-5-phosphomethylpyrimidine + ATP → 2-Methyl-4-amino-5-hydroxymethylpyrimidine diphosphate + ADP  (cytosol)
   Genes: WP_066804794.1

4. Thiamine-phosphate diphosphorylase, EC 2.5.1.3
   2-Methyl-4-amino-5-hydroxymethylpyrimidine diphosphate + 4-Methyl-5-(2-phosphoethyl)-thiazole + H+ → Diphosphate + Thiamin monophosphate  (cytosol)
   Genes: WP_066803072.1 or WP_066804794.1 or WP_078063888.1

5. Thiamine-phosphate kinase, EC 2.7.4.16
   ATP + Thiamin monophosphate → ADP + Thiamine diphosphate  (cytosol)
   Genes: WP_066801620.1 or WP_066804556.1

6. Aspartate 1-decarboxylase, EC 4.1.1.15
   L-Aspartate + H+ → Beta-Alanine + CO2  (cytosol)
   Genes: WP_066805991.1

7. Pantothenate synthase, EC 6.3.2.1
   Beta-Alanine + ATP + (R)-Pantoate → AMP + H+ + (R)-Pantothenate + Diphosphate  (cytosol)
   Genes: WP_066800760.1 or WP_066805990.1

8. Pantothenate kinase, EC 2.7.1.33
   ATP + (R)-Pantothenate → D-4'-Phosphopantothenate + ADP + H+  (cytosol)
   Genes: WP_066799874.1

9. Phosphopantothenate-cysteine ligase, EC 6.3.2.5
   D-4'-Phosphopantothenate + CTP + L-Cysteine → N-((R)-4-Phosphopantothenoyl)-L-cysteine + CMP + H+ + Diphosphate  (cytosol)
   Genes: WP_066799973.1

10. Phosphopantothenoylcysteine decarboxylase, EC 4.1.1.36
   N-((R)-4-Phosphopantothenoyl)-L-cysteine + H+ → CO2 + Pantetheine 4'-phosphate  (cytosol)
   Genes: WP_066799973.1

11. Pantetheine-phosphate adenylyltransferase, EC 2.7.7.3
   ATP + H+ + Pantetheine 4'-phosphate → Dephospho-CoA + Diphosphate  (cytosol)
   Genes: WP_066804638.1

12. Dephospho-CoA kinase, EC 2.7.1.24
   ATP + Dephospho-CoA → ADP + CoA + H+  (cytosol)

13. L-aspartate oxidase
   L-Aspartate + Ubiquinone-8 → H+ + Iminoaspartate + Ubiquinol-8  (cytosol)
   Genes: WP_066804408.1

14. Quinolinate synthase, EC 2.5.1.72
   Dihydroxyacetone phosphate + Iminoaspartate → 2 H2O + Phosphate + Quinolinate  (cytosol)
   Genes: WP_066807212.1

15. Nicotinate-nucleotide diphosphorylase (carboxylating), EC 2.4.2.19
   2 H+ + 5-Phospho-alpha-D-ribose 1-diphosphate + Quinolinate → CO2 + Nicotinate D-ribonucleotide + Diphosphate  (cytosol)
   Genes: WP_099093209.1

16. L-aspartate oxidase
   L-Aspartate + Menaquinone 8 → H+ + Iminoaspartate + Menaquinol 8  (cytosol)
   Genes: WP_066804408.1

17. L-aspartate oxidase, EC 1.5.99
   L-Aspartate + Fumarate → H+ + Iminoaspartate + Succinate  (cytosol)
   Genes: WP_066804408.1

18. L-aspartate oxidase, EC 1.4.3.16
   L-Aspartate + O2 → H+ + Hydrogen peroxide + Iminoaspartate  (cytosol)
   Genes: WP_066804408.1

19. Biotin synthase, EC 2.8.1.6
   Dethiobiotin + 2 Sulfur ⇌ Biotin + Hydrogen sulfide  (cytosol)

20. Cyclic pyranopterin monophosphate synthase, EC 4.1.99.18
   GTP + H2O → Cyclic pyranopterin monophosphate + Diphosphate  (cytosol)
   Genes: (WP_066803702.1 and WP_066805035.1) or (WP_066803702.1 and WP_066806420.1)

21. Molybdopterin synthase
   Cyclic pyranopterin monophosphate + Cu2+ + 2 MoaD Protein with thiocarboxylate → 5 H+ + 2 MoaD Protein with carboxylate + Molybdopterin  (cytosol)
   Genes: WP_066799720.1 and WP_066803566.1

22. Molybdopterin synthase sulfurylase
   ATP + H+ + MoaD Protein with carboxylate → MoaD Protein with bound AMP + Diphosphate  (cytosol)
   Genes: WP_066803563.1

23. MoaD sulfuration (nadh, assumed)
   IscS with bound sulfur + MoaD Protein with bound AMP + NADH → AMP + IscS sulfur acceptor protein + MoaD Protein with thiocarboxylate + NAD+  (cytosol)
   Genes: WP_066803566.1 and WP_066804366.1

24. ISC Cysteine desulfuration
   L-Cysteine + IscS sulfur acceptor protein → L-Alanine + IscS with bound sulfur  (cytosol)
   Genes: WP_066804366.1

25. ISC [2Fe-2S] regeneration
   [2Fe-1S] desulfurated iron-sulfur cluster + IscS with bound sulfur + IscU scaffold protein → 4 H+ + IscS sulfur acceptor protein + IscU with bound [2Fe-2S] cluster  (cytosol)
   Genes: WP_066804363.1 and WP_066804366.1

26. ISC [2Fe-2S] Synthesis II
   FADH2 + 2 Fe2+ + 2 IscS with bound sulfur + IscU with bound [2Fe-2S] cluster → FAD + 6 H+ + 2 IscS sulfur acceptor protein + IscU with two bound [2Fe-2S] clusters  (cytosol)
   Genes: WP_066804363.1 and WP_066804366.1

27. ISC [4Fe-4S] Reduction
   FADH2 + 2 H+ + IscU with two bound [2Fe-2S] clusters → FAD + IscU with bound [4Fe-4S] cluster  (cytosol)
   Genes: WP_066804363.1 and WP_066804366.1

28. ISC [4Fe-4S] Transfer
   4 H+ + IscU with bound [4Fe-4S] cluster → [4Fe-4S] iron-sulfur cluster + IscU scaffold protein  (cytosol)
   Genes: WP_066804363.1 and WP_066804366.1

29. Lipoate synthase
   [4Fe-4S] iron-sulfur cluster + 2 S-Adenosyl-L-methionine + H+ + NAD+ + Octanoate (protein bound) → [2Fe-2S] iron-sulfur cluster + 2 5'-Deoxyadenosine + 2 Fe2+ + Lipoate (protein bound) + 2 L-Methionine + NADH  (cytosol)
   Genes: WP_066805695.1

30. Biotin synthase
   [2Fe-2S] iron-sulfur cluster + S-Adenosyl-L-methionine + Dethiobiotin → [2Fe-1S] desulfurated iron-sulfur cluster + Biotin + 5'-Deoxyadenosine + H+ + L-Methionine  (cytosol)
   Genes: WP_066801165.1

31. 5'-deoxyadenosine nuclosidase
   5'-Deoxyadenosine + H2O → 5'-deoxyribose + Adenine  (cytosol)

32. Sirohydrochlorin ferrochelatase, EC 4.99.1.4
   Fe2+ + Sirohydrochlorin → 3 H+ + Siroheme  (cytosol)
   Genes: WP_066804152.1

33. ISC [2Fe-2S] Transfer
   4 H+ + IscU with bound [2Fe-2S] cluster → [2Fe-2S] iron-sulfur cluster + IscU scaffold protein  (cytosol)
   Genes: WP_066804363.1 and WP_066804366.1

34. Thiazole phosphate synthesis
   ATP + Dehydroglycine + 1-deoxy-D-xylulose 5-phosphate + H+ + IscS with bound sulfur + NADPH → 4-Methyl-5-(2-phosphoethyl)-thiazole + AMP + CO2 + 2 H2O + IscS sulfur acceptor protein + NADP+ + Diphosphate  (cytosol)
   Genes: WP_066803061.1 and WP_066803070.1 and WP_066804366.1 and WP_078063888.1

35. Molybdopterin adenylyltransferase, EC 2.7.7.75
   ATP + H+ + Molybdopterin → Adenylated molybdopterin + Diphosphate  (cytosol)
   Genes: WP_066803447.1

36. Bis-molybdenum cofactor synthase
   Molybdenum cofactor + Adenylated molybdopterin → AMP + Bis-molybdenum cofactor + Cu2+  (cytosol)
   Genes: WP_066800530.1 or WP_066801830.1

37. Bis-molybdopterin guanine dinucleotide synthase (single GDP)
   Bis-molybdenum cofactor + GTP + H+ → Bis-molybdopterin mono-guanine dinucleotide + Diphosphate  (cytosol)
   Genes: WP_066800532.1 or WP_066806945.1

38. Bis-molybdopterin guanine dinucleotide synthase
   Bis-molybdopterin mono-guanine dinucleotide + GTP + H+ → Bis-molybdopterin guanine dinucleotide + Diphosphate  (cytosol)
   Genes: WP_066800532.1 or WP_066806945.1

39. Molybdenum cofactor synthase
   2 H+ + Molybdate + Adenylated molybdopterin → AMP + Cu2+ + H2O + Molybdenum cofactor  (cytosol)
   Genes: WP_066800530.1 or WP_066801830.1

40. 3,4-Dihydroxy-2-butanone-4-phosphate synthase, EC 4.1.99.12
   D-Ribulose 5-phosphate → 3,4-dihydroxy-2-butanone 4-phosphate + Formate + H+  (cytosol)
   Genes: WP_066807014.1 or WP_066807030.1

41. Riboflavin synthase, EC 2.5.1.78
   4-(1-D-Ribitylamino)-5-aminouracil + 3,4-dihydroxy-2-butanone 4-phosphate → 6,7-Dimethyl-8-(1-D-ribityl)lumazine + 2 H2O + Phosphate  (cytosol)
   Genes: WP_066801409.1 or (WP_066801409.1 and WP_066801421.1)

42. Riboflavin synthase, EC 2.5.1.9
   2 6,7-Dimethyl-8-(1-D-ribityl)lumazine → 4-(1-D-Ribitylamino)-5-aminouracil + Riboflavin  (cytosol)
   Genes: WP_066801409.1 and WP_066801421.1

43. Flavin reductase (NAD), EC 1.5.1.41
   H+ + NADH + Riboflavin → NAD+ + Reduced riboflavin  (cytosol)
   Genes: WP_066802353.1

44. Riboflavin kinase, EC 2.7.1.26
   ATP + Riboflavin → ADP + FMN + H+  (cytosol)
   Genes: WP_066806090.1

45. FMN adenylyltransferase, EC 2.7.7.2
   ATP + FMN + H+ → FAD + Diphosphate  (cytosol)
   Genes: WP_066806090.1

46. 1-hydroxy-2-methyl-2-(E)-butenyl 4-diphosphate reductase (dmpp), EC 1.17.1.2
   H+ + 1-hydroxy-2-methyl-2-(E)-butenyl 4-diphosphate + NADH → Dimethylallyl diphosphate + H2O + NAD+  (cytosol)
   Genes: WP_066799437.1 or WP_066806422.1

47. Dimethylallyltranstransferase, EC 2.5.1.1
   Dimethylallyl diphosphate + Isopentenyl diphosphate → Geranyl diphosphate + Diphosphate  (cytosol)
   Genes: WP_066801222.1 or WP_066806448.1

48. Geranyltranstransferase, EC 2.5.1.10
   Geranyl diphosphate + Isopentenyl diphosphate → Farnesyl diphosphate + Diphosphate  (cytosol)
   Genes: WP_066801222.1 or WP_066806448.1

49. Octaprenyl pyrophosphate synthase, EC 2.5.1.90
   Farnesyl diphosphate + 5 Isopentenyl diphosphate → All-trans-Octaprenyl diphosphate + 5 Diphosphate  (cytosol)
   Genes: WP_066801222.1

50. 1,4-dihydroxy-2-naphthoate octaprenyltransferase
   1,4-Dihydroxy-2-naphthoate + All-trans-Octaprenyl diphosphate → 2-Demethylmenaquinone 8 + CO2 + H+ + Diphosphate  (cytosol)

51. Undecaprenyl diphosphate synthase, EC 2.5.1, 2.5.1.31, 2.5.1.
   Farnesyl diphosphate + 8 Isopentenyl diphosphate → 8 Diphosphate + Undecaprenyl diphosphate  (cytosol)
   Genes: WP_066805369.1

52. Isopentenyl-diphosphate D-isomerase, EC 5.3.3.2
   Isopentenyl diphosphate ⇌ Dimethylallyl diphosphate  (cytosol)
   Genes: WP_066804215.1

53. 1-deoxy-D-xylulose 5-phosphate synthase, EC 2.2.1.7
   Glyceraldehyde 3-phosphate + H+ + Pyruvate → CO2 + 1-deoxy-D-xylulose 5-phosphate  (cytosol)
   Genes: WP_066806446.1

54. 1-deoxy-D-xylulose reductoisomerase, EC 1.1.1.267
   1-deoxy-D-xylulose 5-phosphate + H+ + NADPH → 2-C-methyl-D-erythritol 4-phosphate + NADP+  (cytosol)
   Genes: WP_066805374.1

55. 2-C-methyl-D-erythritol 4-phosphate cytidylyltransferase, EC 2.7.7.60
   2-C-methyl-D-erythritol 4-phosphate + CTP + H+ → 4-(cytidine 5'-diphospho)-2-C-methyl-D-erythritol + Diphosphate  (cytosol)
   Genes: WP_078063540.1

56. 4-(cytidine 5'-diphospho)-2-C-methyl-D-erythritol kinase, EC 2.7.1.148
   4-(cytidine 5'-diphospho)-2-C-methyl-D-erythritol + ATP → 2-phospho-4-(cytidine 5'-diphospho)-2-C-methyl-D-erythritol + ADP + H+  (cytosol)
   Genes: WP_066806083.1

57. 2-C-methyl-D-erythritol 2,4-cyclodiphosphate synthase, EC 4.6.1.12
   2-phospho-4-(cytidine 5'-diphospho)-2-C-methyl-D-erythritol → 2-C-methyl-D-erythritol 2,4-cyclodiphosphate + CMP  (cytosol)
   Genes: WP_078063540.1

58. Pyridoxine 5'-phosphate synthase
   1-deoxy-D-xylulose 5-phosphate + NAD+ + O-Phospho-4-hydroxy-L-threonine → CO2 + H+ + 2 H2O + NADH + Pyridoxine 5'-phosphate + Phosphate  (cytosol)
   Genes: WP_066804475.1 and WP_066805640.1

59. Pyridoxine 5'-phosphate oxidase (anaerboic
   NAD+ + Pyridoxine 5'-phosphate → H+ + NADH + Pyridoxal 5'-phosphate  (cytosol)

60. Pyridoxine 5'-phosphate oxidase, EC 1.4.3.5
   O2 + Pyridoxine 5'-phosphate → Hydrogen peroxide + Pyridoxal 5'-phosphate  (cytosol)

61. Thiazole phosphate synthesis
   ATP + L-Cysteine + 1-deoxy-D-xylulose 5-phosphate + L-Tyrosine → 4-Methyl-5-(2-phosphoethyl)-thiazole + L-Alanine + AMP + CO2 + H+ + H2O + Diphosphate + 4-Hydroxy-benzyl alcohol  (cytosol)
   Genes: WP_066803064.1

62. Erythrose 4-phosphate dehydrogenase, EC 1.2.1.72
   D-Erythrose 4-phosphate + H2O + NAD+ ⇌ 4-Phospho-D-erythronate + 2 H+ + NADH  (cytosol)
   Genes: WP_066804491.1

63. Erythronate 4-phosphate (4per) dehydrogenase, EC 1.1.1.290
   4-Phospho-D-erythronate + NAD+ ⇌ H+ + NADH + 2-Oxo-3-hydroxy-4-phosphobutanoate  (cytosol)

64. O-Phospho-4-hydroxy-L-threonine:2-oxoglutarate aminotransferase, EC 2.6.1.52
   L-Glutamate + 2-Oxo-3-hydroxy-4-phosphobutanoate ⇌ 2-Oxoglutarate + O-Phospho-4-hydroxy-L-threonine  (cytosol)

65. GDP diphosphokinase, EC 2.7.6.5
   ATP + GDP → AMP + H+ + Guanosine 3',5'-bis(diphosphate)  (cytosol)
   Genes: WP_066805010.1

66. Guanosine-3',5'-bis(diphosphate) 3'-diphosphatase, EC 3.1.7.2
   H2O + Guanosine 3',5'-bis(diphosphate) → GDP + Diphosphate  (cytosol)
   Genes: WP_066805145.1

67. Glutathione oxidoreductase, EC 1.8.1.7
   Oxidized glutathione + H+ + NADPH ⇌ 2 Reduced glutathione + NADP+  (cytosol)
   Genes: WP_066802332.1

68. GTP cyclohydrolase I, EC 3.5.4.16
   GTP + H2O → 2-Amino-4-hydroxy-6-(erythro-1,2,3-trihydroxypropyl)dihydropteridine triphosphate + Formate + H+  (cytosol)
   Genes: WP_066805297.1

69. Dihydroneopterin triphosphate pyrophosphatase, EC 3.6.1.67
   2-Amino-4-hydroxy-6-(erythro-1,2,3-trihydroxypropyl)dihydropteridine triphosphate + H2O → Dihydroneopterin monophosphate + H+ + Diphosphate  (cytosol)
   Genes: WP_066803470.1 or WP_066806910.1

70. Dihydroneopterin monophosphate dephosphorylase, EC 3.6.1.-
   Dihydroneopterin monophosphate + H2O → Dihydroneopterin + Phosphate  (cytosol)
   Genes: WP_066806910.1

71. Dihydroneopterin aldolase reversible, EC 4.1.2.25
   Dihydroneopterin ⇌ 6-hydroxymethyl dihydropterin + Glycolaldehyde  (cytosol)
   Genes: WP_066806138.1

72. 6-hydroxymethyl-dihydropterin pyrophosphokinase, EC 2.7.6.3
   6-hydroxymethyl dihydropterin + ATP → 6-hydroxymethyl-dihydropterin pyrophosphate + AMP + H+  (cytosol)
   Genes: WP_078063765.1

73. Dihydropteroate synthase, EC 2.5.1.15
   4-Aminobenzoate + 6-hydroxymethyl-dihydropterin pyrophosphate → Dihydropteroate + Diphosphate  (cytosol)
   Genes: WP_066803035.1

74. Dihydrofolate synthase, EC 6.3.2.17
   ATP + Dihydropteroate + L-Glutamate → ADP + 7,8-Dihydrofolate + H+ + Phosphate  (cytosol)
   Genes: WP_066803035.1 or WP_066807138.1

75. Dihydrofolate reductase, EC 1.5.1.3
   7,8-Dihydrofolate + H+ + NADPH ⇌ NADP+ + 5,6,7,8-Tetrahydrofolate  (cytosol)

76. GTP cyclohydrolase II (25drapp), EC 3.5.4.25
   GTP + 3 H2O → 2,5-Diamino-6-(ribosylamino)-4-(3H)-pyrimidinone 5'-phosphate + Formate + 2 H+ + Diphosphate  (cytosol)
   Genes: WP_066807030.1

77. Diaminohydroxyphosphoribosylaminopryrimidine deaminase (25drapp), EC 3.5.4.26
   2,5-Diamino-6-(ribosylamino)-4-(3H)-pyrimidinone 5'-phosphate + H+ + H2O → 5-Amino-6-(5'-phosphoribosylamino)uracil + Ammonium  (cytosol)
   Genes: WP_066801431.1

78. 5-amino-6-(5-phosphoribosylamino)uracil reductase, EC 1.1.1.193
   5-Amino-6-(5'-phosphoribosylamino)uracil + H+ + NADPH → 5-Amino-6-(5'-phosphoribitylamino)uracil + NADP+  (cytosol)
   Genes: WP_066801431.1

79. Pyrimidine phosphatase, EC 3.1.3.-
   5-Amino-6-(5'-phosphoribitylamino)uracil + H2O → 4-(1-D-Ribitylamino)-5-aminouracil + Phosphate  (cytosol)

80. GTP diphosphokinase, EC 2.7.6.5
   ATP + GTP → AMP + Guanosine 3'-diphosphate 5'-triphosphate + H+  (cytosol)
   Genes: WP_066805010.1

81. Guanosine 3'-diphosphate 5'-triphosphate 3'-diphosphatase, EC 3.1.7.2
   Guanosine 3'-diphosphate 5'-triphosphate + H2O → GTP + Diphosphate  (cytosol)
   Genes: WP_066805145.1

82. Hydroxymethylpyrimidine kinase (ATP), EC 2.7.1.49
   4-Amino-5-hydroxymethyl-2-methylpyrimidine + ATP → 4-Amino-2-methyl-5-phosphomethylpyrimidine + ADP + H+  (cytosol)
   Genes: WP_066804794.1

83. 1-hydroxy-2-methyl-2-(E)-butenyl 4-diphosphate reductase (ipdp), EC 1.17.1.2
   H+ + 1-hydroxy-2-methyl-2-(E)-butenyl 4-diphosphate + NADH → H2O + Isopentenyl diphosphate + NAD+  (cytosol)
   Genes: WP_066799437.1 or WP_066806422.1

84. Lipoyl(octanoyl) transferase
   H+ + Octanoyl-ACP (n-C8:0ACP) → Acyl carrier protein + Octanoate (protein bound)  (cytosol)
   Genes: WP_066805692.1

85. 3-methyl-2-oxobutanoate hydroxymethyltransferase, EC 2.1.2.11
   3-Methyl-2-oxobutanoate + H2O + 5,10-Methylenetetrahydrofolate → 2-Dehydropantoate + 5,6,7,8-Tetrahydrofolate  (cytosol)
   Genes: WP_066800937.1

86. 2-dehydropantoate 2-reductase, EC 1.1.1.169
   2-Dehydropantoate + H+ + NADPH → NADP+ + (R)-Pantoate  (cytosol)
   Genes: WP_066799649.1 or WP_066804590.1

87. NAD diphosphatase, EC 3.6.1.9
   H2O + NAD+ → AMP + 2 H+ + NMN  (cytosol)
   Genes: WP_066804687.1

88. NAD kinase, EC 2.7.1.23
   ATP + NAD+ → ADP + H+ + NADP+  (cytosol)
   Genes: WP_066802343.1 or WP_066805209.1 or WP_066806688.1

89. Nmn hydrolysis, EC 3.1.3.5
   H2O + NMN → Phosphate + N Ribosylnicotinamide C11H15N2O5  (extracellular space)
   Genes: WP_078063689.1

90. Nicotinamidase, EC 3.5.1.19
   H2O + Nicotinamide → Nicotinate + Ammonium  (cytosol)
   Genes: WP_066802542.1 or WP_078063631.1

91. Octanoate non-lipoylated apo domain ligase
   ATP + H+ + Octanoate (n-C8:0) → AMP + Octanoate (protein bound) + Diphosphate  (cytosol)
   Genes: WP_066806169.1

92. Tyrosine lyase, EC 4.1.99.19
   S-Adenosyl-L-methionine + NADPH + L-Tyrosine → P-Cresol + 5'-Deoxyadenosine + Dehydroglycine + H+ + L-Methionine + NADP+  (cytosol)
   Genes: WP_066803064.1

93. Glutamate-1-semialdehyde aminotransferase, EC 5.4.3.8
   L-Glutamate 1-semialdehyde ⇌ 5-Amino-4-oxopentanoate  (cytosol)
   Genes: WP_066801097.1

94. Porphobilinogen synthase, EC 4.2.1.24
   2 5-Amino-4-oxopentanoate → H+ + 2 H2O + Porphobilinogen  (cytosol)
   Genes: WP_066805418.1

95. Hydroxymethylbilane synthase, EC 4.3.1.8
   H2O + 4 Porphobilinogen → Hydroxymethylbilane + 4 Ammonium  (cytosol)
   Genes: WP_066801385.1

96. Uroporphyrinogen-III synthase, EC 4.2.1.75
   Hydroxymethylbilane → H2O + Uroporphyrinogen III  (cytosol)
   Genes: WP_066801027.1

97. Uroporphyrinogen methyltransferase, EC 2.1.1.107
   2 S-Adenosyl-L-methionine + Uroporphyrinogen III → 2 S-Adenosyl-L-homocysteine + Dihydrosirohydrochlorin + H+  (cytosol)
   Genes: WP_066801027.1

98. Sirohydrochlorin dehydrogenase (NAD), EC 1.3.1.76
   Dihydrosirohydrochlorin + NAD+ → H+ + NADH + Sirohydrochlorin  (cytosol)
   Genes: WP_066804152.1

99. Glutamyl-tRNA reductase, EC 1.2.1.70
   L-Glutamyl-tRNA(Glu) + H+ + NADPH → L-Glutamate 1-semialdehyde + NADP+ + TRNA (Glu)  (cytosol)
   Genes: WP_066804147.1

100. Glutamyl-tRNA synthetase, EC 6.1.1.24
   ATP + L-Glutamate + TRNA (Glu) → AMP + L-Glutamyl-tRNA(Glu) + Diphosphate  (cytosol)
   Genes: WP_066801472.1

Subsystem: Cofactor and Prosthetic Group Biosynthesis